Pantothenate and CoA biosynthesis - Paucibacter sediminis
KEGG pathway pais00770
Organism: Paucibacter sediminis (Prokaryotes > Bacteria > Betaproteobacteria > Roseateles)
Genes are placed on KEGG's reference pathway by orthology. The organism may not use every step.
Only part of this genome's gene assignments is listed here.
Class: Metabolism > Metabolism of cofactors and vitamins

Coenzyme A biosynthesis, pantothenate => CoA (module M00120, complete in this genome):
Step 1: Pantothenate => D-4'-Phosphopantothenate. Reaction R03018.
Step 2: D-4'-Phosphopantothenate => (R)-4'-Phosphopantothenoyl-L-cysteine. CTP + D-4'-Phosphopantothenate + L-Cysteine <=> CMP + Diphosphate + (R)-4'-Phosphopantothenoyl-L-cysteine (R04231, EC 6.3.2.5). Catalysed by phosphopantothenoylcysteine decarboxylase / phosphopantothenate---cysteine ligase: coaBC (PFX98_17935).
Step 3: (R)-4'-Phosphopantothenoyl-L-cysteine => Pantetheine 4'-phosphate. (R)-4'-Phosphopantothenoyl-L-cysteine <=> Pantetheine 4'-phosphate + CO2 (R03269, EC 4.1.1.36). Catalysed by phosphopantothenoylcysteine decarboxylase / phosphopantothenate---cysteine ligase: coaBC.
Step 4: Pantetheine 4'-phosphate <=> Dephospho-CoA. ATP + Pantetheine 4'-phosphate <=> Diphosphate + Dephospho-CoA (R03035, EC 2.7.7.3). Catalysed by pantetheine-phosphate adenylyltransferase: coaD (PFX98_02285).
Step 5: Dephospho-CoA => CoA. ATP + Dephospho-CoA <=> ADP + CoA (R00130, EC 2.7.1.24). Catalysed by dephospho-CoA kinase: coaE (PFX98_12955).

Pyrimidine degradation, uracil => beta-alanine, thymine => 3-aminoisobutanoate (module M00046, complete in this genome):
Step 1: Uracil <=> 5,6-Dihydrouracil. 5,6-Dihydrouracil + NAD+ <=> Uracil + NADH + H+ (R00977, EC 1.3.1.1). Catalysed by dihydropyrimidine dehydrogenase (NAD+) subunit PreA: preA (PFX98_16915).
Step 2: 5,6-Dihydrouracil => 3-Ureidopropionate. 5,6-Dihydrouracil + H2O <=> 3-Ureidopropionate (R02269, EC 3.5.2.2). Catalysed by dihydropyrimidinase: hydA (PFX98_16905).
Step 3: 3-Ureidopropionate => beta-Alanine. 3-Ureidopropionate + H2O <=> beta-Alanine + CO2 + Ammonia (R00905, EC 3.5.1.6). Catalysed by beta-ureidopropionase / N-carbamoyl-L-amino-acid hydrolase: PFX98_16900.
Step 4: New starting compound: Thymine => (R)-5,6-Dihydrothymine. (R)-5,6-Dihydrothymine + NAD+ <=> Thymine + NADH + H+ (R11026, EC 1.3.1.1). Catalysed by dihydropyrimidine dehydrogenase (NAD+) subunit PreA: preA.
Step 5: (R)-5,6-Dihydrothymine => (R)-3-Ureidoisobutyrate. (R)-5,6-Dihydrothymine + H2O <=> (R)-3-Ureidoisobutyrate (R03055, EC 3.5.2.2). Catalysed by dihydropyrimidinase: hydA.
Step 6: (R)-3-Ureidoisobutyrate => (R)-3-Amino-2-methylpropanoate. (R)-3-Ureidoisobutyrate + H2O <=> (R)-3-Amino-2-methylpropanoate + CO2 + Ammonia (R04666, EC 3.5.1.6). Catalysed by beta-ureidopropionase / N-carbamoyl-L-amino-acid hydrolase: PFX98_16900.

Pantothenate biosynthesis, valine/L-aspartate => pantothenate (module M00119, partly present):
Step 1: L-Valine <=> 3-Methyl-2-oxobutanoic acid. L-Valine + 2-Oxoglutarate <=> 3-Methyl-2-oxobutanoic acid + L-Glutamate (R01214, EC 2.6.1.42). Catalysed by branched-chain amino acid aminotransferase: PFX98_08185.
Step 2: 3-Methyl-2-oxobutanoic acid => 2-Dehydropantoate. 5,10-Methylenetetrahydrofolate + 3-Methyl-2-oxobutanoic acid + H2O <=> Tetrahydrofolate + 2-Dehydropantoate (R01226, EC 2.1.2.11). Catalysed by 3-methyl-2-oxobutanoate hydroxymethyltransferase: panB (PFX98_07790).
Step 3: 2-Dehydropantoate <=> (R)-Pantoate. Reaction R02472.
Step 4: New starting compound: L-Aspartate => beta-Alanine. Reaction R00489.
Step 5: (R)-Pantoate + beta-Alanine => Pantothenate. ATP + (R)-Pantoate + beta-Alanine <=> AMP + Diphosphate + Pantothenate (R02473, EC 6.3.2.1). Catalysed by pantoate--beta-alanine ligase: panC (PFX98_07795).

Further reactions:
- CoA + Apo-[acyl-carrier protein] => Acyl-carrier protein + Adenosine 3',5'-bisphosphate. CoA + Apo-[acyl-carrier protein] <=> Adenosine 3',5'-bisphosphate + Acyl-carrier protein (R01625, EC 2.7.8.7). Catalysed by holo-[acyl-carrier protein] synthase: acpS (PFX98_13815).
- Pyruvate => (S)-2-Acetolactate. (S)-2-Acetolactate + CO2 <=> 2 Pyruvate (R00226, EC 2.2.1.6). Catalysed by acetolactate synthase I/III small subunit: ilvN (PFX98_23825).
- (S)-2-Acetolactate => (R)-2,3-Dihydroxy-3-methylbutanoate. (R)-2,3-Dihydroxy-3-methylbutanoate + NADP+ <=> (S)-2-Acetolactate + NADPH + H+ (R04439, EC 1.1.1.86). Catalysed by ketol-acid reductoisomerase: ilvC (PFX98_23820).
- (R)-2,3-Dihydroxy-3-methylbutanoate => 3-Methyl-2-oxobutanoic acid. (R)-2,3-Dihydroxy-3-methylbutanoate <=> 3-Methyl-2-oxobutanoic acid + H2O (R04441, EC 4.2.1.9). Catalysed by dihydroxy-acid dehydratase: ilvD (PFX98_22290).

Modules complete in this genome:
- Valine/isoleucine biosynthesis, pyruvate => valine / 2-oxobutanoate => isoleucine (M00019)
- Pyrimidine degradation, uracil => beta-alanine, thymine => 3-aminoisobutanoate (M00046)
- Coenzyme A biosynthesis, pantothenate => CoA (M00120)
